# Cyanoamino acid metabolism - Leptospira gorisiae
KEGG pathway lgor00460
Organism: Leptospira gorisiae (Prokaryotes > Bacteria > Spirochaetota > Leptospira)
Projected from a reference pathway through KEGG orthologs, so not all of it need apply to this organism.
Only part of this genome's gene assignments is listed here.
Class: Metabolism > Metabolism of other amino acids

## Reactions
* Glycine <=> L-Serine. 5,10-Methylenetetrahydrofolate + Glycine + H2O <=> Tetrahydrofolate + L-Serine (R00945, EC 2.1.2.1). Catalysed by glycine hydroxymethyltransferase: glyA (AB3N59_13150).
